A KEGG organism pathway
Organism: Strawberry lethal yellows phytoplasma (CPA) (Prokaryotes > Bacteria > Mycoplasmatota > Phytoplasma)
Projected from a reference pathway through KEGG orthologs, so not all of it need apply to this organism.

Reactions:
* L-Selenocysteine => L-Alanine + Hydrogen selenide. L-Selenocysteine + Reduced acceptor <=> Hydrogen selenide + L-Alanine + Acceptor (R03599, EC 4.4.1.16). Catalysed by cysteine desulfurase / selenocysteine lyase: csd (SLY_0343).
* L-Selenomethionine => Selenomethionyl-tRNA(Met). ATP + L-Selenomethionine + tRNA(Met) <=> AMP + Diphosphate + Selenomethionyl-tRNA(Met) (R04773, EC 6.1.1.10). Catalysed by methionyl-tRNA synthetase: metG (SLY_0859).

The pathway described above: Selenocompound metabolism - Strawberry lethal yellows phytoplasma (CPA)
KEGG pathway nzs00450
Class: Metabolism > Metabolism of other amino acids
